Riboflavin/FAD biosynthesis in Oxalobacter formigenes HC-1

Genome GCF_002127965.1 (Betaproteobacteria); 7 of 12 orthologous groups present.

- ribA, GTP cyclohydrolase II (COG0807; EC 3.5.4.25): BRW83_RS01880 (WP_005882076.1, 372 aa)
  GTP + 4 H2O = 2,5-diamino-6-hydroxy-4-(5-phosphoribosylamino)-pyrimidine + formate + 2 phosphate + 3 H(+)
- RibD1, Diaminohydroxyphosphoribosylaminopyrimidine deaminase (COG0117; EC 3.5.4.26): BRW83_RS01700 (WP_050757748.1, 373 aa)
  2,5-diamino-6-hydroxy-4-(5-phosphoribosylamino)-pyrimidine + H2O + H(+) = 5-amino-6-(5-phospho-D-ribosylamino)uracil + NH4(+)
- RibD2, 5-amino-6-(5-phosphoribosylamino)uracil reductase (COG1985; EC 1.1.1.193): BRW83_RS01700 (WP_050757748.1, 373 aa), BRW83_RS06485 (WP_005880601.1, 241 aa)
  5-amino-6-(5-phospho-D-ribitylamino)uracil + NADP(+) = 5-amino-6-(5-phospho-D-ribosylamino)uracil + NADPH + H(+)
- RibB, 3,4-dihydroxy-2-butanone 4-phosphate synthase (COG0108; EC 4.1.99.12): BRW83_RS01880 (WP_005882076.1, 372 aa), BRW83_RS07480 (WP_050757711.1, 216 aa)
  D-ribulose 5-phosphate = (2S)-2-hydroxy-3-oxobutyl phosphate + formate + H(+)
- RibE, 6,7-dimethyl-8-ribityllumazine synthase (COG0054; EC 2.5.1.78): BRW83_RS01875 (WP_036604042.1, 161 aa)
  (2S)-2-hydroxy-3-oxobutyl phosphate + 5-amino-6-(D-ribitylamino)uracil = 6,7-dimethyl-8-(1-D-ribityl)lumazine + phosphate + 2 H2O + H(+)
- RibC, Riboflavin synthase (COG0307; EC 2.5.1.9): BRW83_RS01705 (WP_005882137.1, 204 aa)
  2 6,7-dimethyl-8-(1-D-ribityl)lumazine + H(+) = 5-amino-6-(D-ribitylamino)uracil + riboflavin
- RibF1, FAD synthase (COG0196; EC 2.7.7.2): BRW83_RS11350 (WP_005879240.1, 318 aa)
  FMN + ATP + H(+) = FAD + diphosphate
Not found in this genome: gch3 (COG2429), ArfB (COG1402), RibCA (COG1731), RifK (COG1339), RibL (COG0615)
